Organism: Natrarchaeobius oligotrophus. Proteins placed by automatic annotation (unreviewed entries).

Sub-pathway: chorismate from D-erythrose 4-phosphate and phosphoenolpyruvate
Step 3 of 7: 3-dehydroquinate dehydratase (EC 4.2.1.10). Genes: aroD (EA472_01255, A0A3N6N2Y1)
  3-dehydroquinate = 3-dehydroshikimate + H2O [RHEA:21096]
Step 4 of 7: shikimate dehydrogenase (NADP(+)) (EC 1.1.1.25). Genes: aroE (EA472_02240, A0A3N6MHL7)
  shikimate + NADP(+) = 3-dehydroshikimate + NADPH + H(+) [RHEA:17737]
Step 5 of 7: shikimate kinase (EC 2.7.1.71). Genes: aroK (EA472_15865, A0A3N6MDZ0)
  shikimate + ATP = 3-phosphoshikimate + ADP + H(+) [RHEA:13121]
Step 6 of 7: 3-phosphoshikimate 1-carboxyvinyltransferase (EC 2.5.1.19). Genes: aroA (EA472_17210, A0A3N6MCS5)
  3-phosphoshikimate + phosphoenolpyruvate = 5-O-(1-carboxyvinyl)-3-phosphoshikimate + phosphate [RHEA:21256]
Step 7 of 7: chorismate synthase (EC 4.2.3.5). Genes: aroC (EA472_17275, A0A3N6MUN0)
  5-O-(1-carboxyvinyl)-3-phosphoshikimate = chorismate + phosphate [RHEA:21020]

Pathway: chorismate biosynthesis (metabolic intermediate biosynthesis) in Natrarchaeobius oligotrophus.
